L-leucine biosynthesis in Comamonas antarctica

Class: Amino-acid biosynthesis. Proteins placed by automatic annotation (unreviewed entries).

Sub-pathway: L-leucine from 3-methyl-2-oxobutanoate
Step 1 of 4: 2-isopropylmalate synthase (EC 2.3.3.13). Genes: leuA (HUK68_12730, A0A6N1X317)
  3-methyl-2-oxobutanoate + acetyl-CoA + H2O = (2S)-2-isopropylmalate + CoA + H(+) [RHEA:21524]
Step 2 of 4: 3-isopropylmalate dehydratase (EC 4.2.1.33). Genes: leuC (HUK68_14525, A0A6N1X3I7), leuD (HUK68_07240, A0A6N1X487), leuC (HUK68_07235, A0A6N1X4J5), leuD (HUK68_14530, A0A6N1X7Z5)
  (2R,3S)-3-isopropylmalate = (2S)-2-isopropylmalate [RHEA:32287]
Step 3 of 4: 3-isopropylmalate dehydrogenase (EC 1.1.1.85). Genes: leuB (HUK68_14535, A0A6N1X8D4)
  (2R,3S)-3-isopropylmalate + NAD(+) = 4-methyl-2-oxopentanoate + CO2 + NADH [RHEA:32271]
Step 4 of 4: branched-chain-amino-acid transaminase (EC 2.6.1.42). Genes: ilvE (HUK68_18340, A0A6N1X5P2)
  L-valine + 2-oxoglutarate = 3-methyl-2-oxobutanoate + L-glutamate [RHEA:24813]
  L-leucine + 2-oxoglutarate = 4-methyl-2-oxopentanoate + L-glutamate [RHEA:18321]
  L-isoleucine + 2-oxoglutarate = (S)-3-methyl-2-oxopentanoate + L-glutamate [RHEA:24801]
